Lipoprotein biosynthesis (signal peptide cleavage) in Dermatophilus congolensis

Class: Protein modification. Proteins placed by automatic annotation (unreviewed entries).

Other members. Genes: lspA (SAMEA4475696_01177, A0A239VGD4)
